Pathway: Sulfur relay system - Hypericibacter terrae
KEGG pathway htq04122
Organism: Hypericibacter terrae (Prokaryotes > Bacteria > Alphaproteobacteria > Hypericibacter)
Derived from the reference map by orthology, which does not show that the pathway is active here.
Class: Genetic Information Processing > Folding, sorting and degradation

Ubiquitin and ubiquitin-like proteins (Ubls) are signalling messengers that control many cellular functions, such as cell proliferation, apoptosis, and DNA repair. It is suggested that Ub-protein modification evolved from prokaryotic sulfurtransfer systems. Molybdenum cofactor (Moco) and thiamin are sulfur-containing cofactors whose biosynthesis includes a key sulfur transfer step that uses unique sulfur carrier proteins, MoaD and ThiS. Ubiquitin, MoaD, and ThiS are all structurally related proteins whose C-termini are activated through adenylation by homologous E1-like enzymes. s2T biosynthesis may share similar chemistry with Moco and thiamin synthesis. In Saccharomyces cerevisiae, Urm1 and Uba4 function as part of a ubl protein conjugation system, though they have sequence homology to bacterial sulfur-transfer enzymes and the ability to function in sulfur transfer.

## Interactions and regulation (reference wiring, genes placed by orthology)
* iscS/FRZ44_14840 [iscS] activates FRZ44_23370 [TST].
* iscS/FRZ44_14840 [iscS] activates FRZ44_31190 [tusA].
* moaD/FRZ44_18030 [moaD] binds FRZ44_53890 [moeB].
* moaD/FRZ44_18030 [moaD] activates FRZ44_09750 [MOCS2B].
* iscS/FRZ44_14840 [iscS] activates FRZ44_53890 [moeB].

## Genes
* FRZ44_14840: cysteine desulfurase [K04487; EC 2.8.1.7]
* iscS (FRZ44_14850): cysteine desulfurase IscS [K04487; EC 2.8.1.7]
* FRZ44_23370: sulfurtransferase [K01011; EC 2.8.1.1, 2.8.1.2]
* FRZ44_31190: hypothetical protein [K04085; EC 2.8.1.-]
* mnmA (FRZ44_15040): tRNA-specific 2-thiouridylase MnmA [K00566; EC 2.8.1.13]
* FRZ44_09750: molybdenum cofactor biosynthesis protein MoaE [K03635; EC 2.8.1.12]
* moaA (FRZ44_36320): cyclic pyranopterin monophosphate synthase [K03639; EC 4.1.99.22]
* moaD (FRZ44_09760): molybdopterin synthase sulfur carrier subunit [K03636]
* FRZ44_18030: thiamine biosynthesis protein ThiS [K03636]
* FRZ44_53890: molybdopterin biosynthesis protein [K21029; EC 2.7.7.80]
* moaC (FRZ44_24800): cyclic pyranopterin monophosphate synthase accessory protein [K03637; EC 4.6.1.17]
* FRZ44_08280: molybdenum cofactor biosynthesis protein B [K03638; EC 2.7.7.75]
